Organism: Domibacillus antri. Proteins placed by automatic annotation (unreviewed entries).

Sub-pathway: UDP-N-acetyl-alpha-D-glucosamine from N-acetyl-alpha-D-glucosamine 1-phosphate
Step 1 of 1: UDP-N-acetylglucosamine diphosphorylase (EC 2.7.7.23); glucosamine-1-phosphate N-acetyltransferase (EC 2.3.1.157). Genes: glmU (BTO30_00150, A0A1Q8QAC6)
  N-acetyl-alpha-D-glucosamine 1-phosphate + UTP + H(+) = UDP-N-acetyl-alpha-D-glucosamine + diphosphate [RHEA:13509]
  alpha-D-glucosamine 1-phosphate + acetyl-CoA = N-acetyl-alpha-D-glucosamine 1-phosphate + CoA + H(+) [RHEA:13725]

Pathway: UDP-N-acetyl-alpha-D-glucosamine biosynthesis (nucleotide-sugar biosynthesis) in Domibacillus antri.
